TRNA-queuosine biosynthesis in Rhodocyclus tenuis

Class: tRNA modification. Proteins placed by automatic annotation (unreviewed entries).

Member: preQ1 synthase (EC 1.7.1.13). Genes: queF (GGD90_001421, A0A840G572)
  7-aminomethyl-7-carbaguanine + 2 NADP(+) = 7-cyano-7-carbaguanine + 2 NADPH + 3 H(+) [RHEA:13409]
Member: tRNA-guanosine(34) preQ1 transglycosylase (EC 2.4.2.29). Genes: tgt (GGD90_002152, A0A840G047)
  7-aminomethyl-7-carbaguanine + guanosine(34) in tRNA = 7-aminomethyl-7-carbaguanosine(34) in tRNA + guanine [RHEA:24104]
Member: S-adenosylmethionine:tRNA ribosyltransferase-isomerase (EC 2.4.99.17). Genes: queA (GGD90_002151, A0A840G7B7)
  7-aminomethyl-7-carbaguanosine(34) in tRNA + S-adenosyl-L-methionine = epoxyqueuosine(34) in tRNA + adenine + L-methionine + 2 H(+) [RHEA:32155]
Member: epoxyqueuosine reductase (EC 1.17.99.6). Genes: queH (GGD90_002086, A0A840G8E6), queG (GGD90_001115, A0A840GDW1)
  epoxyqueuosine(34) in tRNA + AH2 = queuosine(34) in tRNA + A + H2O [RHEA:32159]
